Chondroitin sulfate biosynthesis in Ceyx cyanopectus

Class: Glycan metabolism. Proteins placed by automatic annotation (unreviewed entries).

Member: protein xylosyltransferase (EC 2.4.2.26). Genes: Xylt1 (CEYCYA_R09952, A0A7L4NR30)
  L-seryl-[protein] + UDP-alpha-D-xylose = 3-O-(beta-D-xylosyl)-L-seryl-[protein] + UDP + H(+) [RHEA:50192]
